Organism: Prasinoderma coloniale
Source: MapMan bin assignment (PLAZA 5.0)

Hydrolase (1):
PRCOL_00006210

Pyrophosphatase (1):
PRCOL_00004505

Pyrimidine deaminase (1):
PRCOL_00002917

Pyrimidine reductase (1):
PRCOL_00003473

Riboflavin synthase (1):
PRCOL_00001102

Riboflavin kinase (1):
PRCOL_00005738

MapMan bin: Coenzyme metabolism > FMN/FAD biosynthesis
Identifier: 7.10
Parent bin: Coenzyme metabolism
Child terms with annotated genes: Coenzyme metabolism > FMN/FAD biosynthesis > FMN hydrolase (1); Coenzyme metabolism > FMN/FAD biosynthesis > FAD pyrophosphatase (1); Coenzyme metabolism > FMN/FAD biosynthesis > pyrimidine deaminase (PyrD) (1); Coenzyme metabolism > FMN/FAD biosynthesis > pyrimidine reductase (PyrR) (1); Coenzyme metabolism > FMN/FAD biosynthesis > riboflavin synthase (RibC) (1); Coenzyme metabolism > FMN/FAD biosynthesis > riboflavin kinase (1)
